Cellular respiration > tricarboxylic acid cycle > 2-oxoglutarate dehydrogenase complex > dihydrolipoamide dehydrogenase component E3
Calamus simplicifolius, MapMan bin assignment (PLAZA 5.0)

Identifier: 2.3.4.3
Parent bin: Cellular respiration > tricarboxylic acid cycle > 2-oxoglutarate dehydrogenase complex

Genes assigned to this bin (3):
- CALSI_Maker00001776
- CALSI_Maker00026419
- CALSI_Maker00026889
